IMP biosynthesis via de novo pathway in Mycobacteroides stephanolepidis

Class: Purine metabolism. Proteins placed by automatic annotation (unreviewed entries).

Sub-pathway: IMP from 5-formamido-1-(5-phospho-D-ribosyl)imidazole-4-carboxamide
Step 1 of 1: IMP cyclohydrolase (EC 3.5.4.10); phosphoribosylaminoimidazolecarboxamide formyltransferase (EC 2.1.2.3). Genes: purH (MSTE_01037, A0A1Z4ETT3)
  IMP + H2O = 5-formamido-1-(5-phospho-D-ribosyl)imidazole-4-carboxamide [RHEA:18445]
  (6R)-10-formyltetrahydrofolate + 5-amino-1-(5-phospho-beta-D-ribosyl)imidazole-4-carboxamide = 5-formamido-1-(5-phospho-D-ribosyl)imidazole-4-carboxamide + (6S)-5,6,7,8-tetrahydrofolate [RHEA:22192]

Sub-pathway: N(1)-(5-phospho-D-ribosyl)glycinamide from 5-phospho-alpha-D-ribose 1-diphosphate
Step 1 of 2: amidophosphoribosyltransferase (EC 2.4.2.14). Genes: purF (MSTE_00672, A0A1Z4EST5)
  5-phospho-beta-D-ribosylamine + L-glutamate + diphosphate = 5-phospho-alpha-D-ribose 1-diphosphate + L-glutamine + H2O [RHEA:14905]
Step 2 of 2: phosphoribosylamine--glycine ligase (EC 6.3.4.13). Genes: purD (MSTE_00641, A0A1Z4ESP5)
  5-phospho-beta-D-ribosylamine + glycine + ATP = N(1)-(5-phospho-beta-D-ribosyl)glycinamide + ADP + phosphate + H(+) [RHEA:17453]

Sub-pathway: N(2)-formyl-N(1)-(5-phospho-D-ribosyl)glycinamide from N(1)-(5-phospho-D-ribosyl)glycinamide (10-formyl THF route)
Step 1 of 1: phosphoribosylglycinamide formyltransferase 1 (EC 2.1.2.2). Genes: purN (MSTE_01036, A0A1Z4ETR9)
  N(1)-(5-phospho-beta-D-ribosyl)glycinamide + (6R)-10-formyltetrahydrofolate = N(2)-formyl-N(1)-(5-phospho-beta-D-ribosyl)glycinamide + (6S)-5,6,7,8-tetrahydrofolate + H(+) [RHEA:15053]

Sub-pathway: N(2)-formyl-N(1)-(5-phospho-D-ribosyl)glycinamide from N(1)-(5-phospho-D-ribosyl)glycinamide (formate route)
Step 1 of 1: phosphoribosylglycinamide formyltransferase 2 (EC 6.3.1.21). Genes: purT (MSTE_01159, A0A1Z4EU50)
  N(1)-(5-phospho-beta-D-ribosyl)glycinamide + formate + ATP = N(2)-formyl-N(1)-(5-phospho-beta-D-ribosyl)glycinamide + ADP + phosphate + H(+) [RHEA:24829]

Sub-pathway: 5-amino-1-(5-phospho-D-ribosyl)imidazole from N(2)-formyl-N(1)-(5-phospho-D-ribosyl)glycinamide
Step 1 of 2: phosphoribosylformylglycinamidine synthase (EC 6.3.5.3). Genes: purL (MSTE_00667, A0A1Z4ESS3)
  N(2)-formyl-N(1)-(5-phospho-beta-D-ribosyl)glycinamide + L-glutamine + ATP + H2O = 2-formamido-N(1)-(5-O-phospho-beta-D-ribosyl)acetamidine + L-glutamate + ADP + phosphate + H(+) [RHEA:17129]
Step 1 of 2: phosphoribosylformylglycinamidine synthase (EC 6.3.5.3); glutaminase (EC 3.5.1.2). Genes: purQ (MSTE_00659, A0A1Z4ESR8)
  N(2)-formyl-N(1)-(5-phospho-beta-D-ribosyl)glycinamide + L-glutamine + ATP + H2O = 2-formamido-N(1)-(5-O-phospho-beta-D-ribosyl)acetamidine + L-glutamate + ADP + phosphate + H(+) [RHEA:17129]
  L-glutamine + H2O = L-glutamate + NH4(+) [RHEA:15889]
Step 2 of 2: phosphoribosylformylglycinamidine cyclo-ligase (EC 6.3.3.1). Genes: purM (MSTE_00685, A0A1Z4ESU4)
  2-formamido-N(1)-(5-O-phospho-beta-D-ribosyl)acetamidine + ATP = 5-amino-1-(5-phospho-beta-D-ribosyl)imidazole + ADP + phosphate + H(+) [RHEA:23032]

Sub-pathway: 5-amino-1-(5-phospho-D-ribosyl)imidazole-4-carboxylate from 5-amino-1-(5-phospho-D-ribosyl)imidazole (N5-CAIR route)
Step 1 of 2: 5-(carboxyamino)imidazole ribonucleotide synthase (EC 6.3.4.18). Genes: purK (MSTE_03751, A0A1Z4F1H9)
  5-amino-1-(5-phospho-beta-D-ribosyl)imidazole + hydrogencarbonate + ATP = 5-carboxyamino-1-(5-phospho-D-ribosyl)imidazole + ADP + phosphate + 2 H(+) [RHEA:19317]
Step 2 of 2: 5-(carboxyamino)imidazole ribonucleotide mutase (EC 5.4.99.18). Genes: purE (MSTE_03750, A0A1Z4F1H1)
  5-carboxyamino-1-(5-phospho-D-ribosyl)imidazole + H(+) = 5-amino-1-(5-phospho-D-ribosyl)imidazole-4-carboxylate [RHEA:13193]

Sub-pathway: 5-amino-1-(5-phospho-D-ribosyl)imidazole-4-carboxamide from 5-amino-1-(5-phospho-D-ribosyl)imidazole-4-carboxylate
Step 1 of 2: phosphoribosylaminoimidazolesuccinocarboxamide synthase (EC 6.3.2.6). Genes: purC (MSTE_00650, A0A1Z4ESQ7)
  5-amino-1-(5-phospho-D-ribosyl)imidazole-4-carboxylate + L-aspartate + ATP = (2S)-2-[5-amino-1-(5-phospho-beta-D-ribosyl)imidazole-4-carboxamido]succinate + ADP + phosphate + 2 H(+) [RHEA:22628]
Step 2 of 2: adenylosuccinate lyase (EC 4.3.2.2). Genes: MSTE_00647 (A0A1Z4ESQ1)
  (2S)-2-[5-amino-1-(5-phospho-beta-D-ribosyl)imidazole-4-carboxamido]succinate = 5-amino-1-(5-phospho-beta-D-ribosyl)imidazole-4-carboxamide + fumarate [RHEA:23920]
  N(6)-(1,2-dicarboxyethyl)-AMP = fumarate + AMP [RHEA:16853]

Sub-pathway: formate from 10-formyl-5,6,7,8-tetrahydrofolate
Step 1 of 1: formyltetrahydrofolate deformylase (EC 3.5.1.10). Genes: purU_1 (MSTE_01275, A0A1Z4EUI7)
  (6R)-10-formyltetrahydrofolate + H2O = (6S)-5,6,7,8-tetrahydrofolate + formate + H(+) [RHEA:19833]
